UDP-N-acetyl-alpha-D-glucosamine biosynthesis in Richelia intracellularis HH01

Class: Nucleotide-sugar biosynthesis. Proteins placed by automatic annotation (unreviewed entries).

Sub-pathway: UDP-N-acetyl-alpha-D-glucosamine from N-acetyl-alpha-D-glucosamine 1-phosphate
Step 1 of 1: UDP-N-acetylglucosamine diphosphorylase (EC 2.7.7.23); glucosamine-1-phosphate N-acetyltransferase (EC 2.3.1.157). Genes: glmU (RINTHH_8600, M1X2L1)
  N-acetyl-alpha-D-glucosamine 1-phosphate + UTP + H(+) = UDP-N-acetyl-alpha-D-glucosamine + diphosphate [RHEA:13509]
  alpha-D-glucosamine 1-phosphate + acetyl-CoA = N-acetyl-alpha-D-glucosamine 1-phosphate + CoA + H(+) [RHEA:13725]
